D-ribose degradation in Rhizocola hellebori

Class: Carbohydrate metabolism. Proteins placed by automatic annotation (unreviewed entries).

Sub-pathway: D-ribose 5-phosphate from beta-D-ribopyranose
Step 2 of 2: ribokinase (EC 2.7.1.15). Genes: rbsK_1 (Rhe02_05130, A0A8J3Q2I0)
  D-ribose + ATP = D-ribose 5-phosphate + ADP + H(+) [RHEA:13697]
